Organism: Ovis aries

Receptors in cell-cell communication lists:
- ADRA2A: listed by ConnectomeDB2025; inferred from the human pair; PMID 28646018
- AGER: listed by ConnectomeDB2025; inferred from the human pair; PMID 8751438
- APLP1: listed by ConnectomeDB2025; inferred from the human pair; PMID 19126676
- APLP2: listed by ConnectomeDB2025; inferred from the human pair; PMID 19126676
- CD74: listed by ConnectomeDB2025; inferred from the human pair; PMID 19849849, 39351084
- CNTN3: listed by ConnectomeDB2025; inferred from the human pair; PMID 31318883, 34958801
- CNTN4: listed by ConnectomeDB2025; inferred from the human pair; PMID 31318883, 34958801
- CNTN5: listed by ConnectomeDB2025; inferred from the human pair; PMID 34958801
- DCC: listed by ConnectomeDB2025; inferred from the human pair; PMID 22782894
- GPC1: listed by ConnectomeDB2025; inferred from the human pair; PMID 15084524
- LRP1: listed by ConnectomeDB2025; inferred from the human pair; PMID 12212791, 7543026
- LRP10: listed by ConnectomeDB2025; inferred from the human pair; PMID 22734645
- LRP2: listed by ConnectomeDB2025; inferred from the human pair; PMID 20637285
- LRP4: listed by ConnectomeDB2025; inferred from the human pair; PMID 23986861
- LRP6: listed by ConnectomeDB2025; inferred from the human pair; PMID 30232325
- NOTCH1: listed by ConnectomeDB2025; inferred from the human pair; PMID 16118793
- NOTCH2: listed by ConnectomeDB2025; inferred from the human pair; PMID 16118793
- TRPC6: listed by ConnectomeDB2025; inferred from the human pair; PMID 26581893

Ligand: APP
Protein name: Amyloid-beta precursor protein (Fragment)